# Enzyme classification > EC_1 oxidoreductases > EC_1.10 oxidoreductase acting on diphenol or related substance as donor

Organism: Quercus lobata
Source: MapMan bin assignment (PLAZA 5.0)

Genes assigned to this bin (82):
LAC1, LAC6, LOC115949684, LOC115951220, LOC115956012, LOC115956723, LOC115956764, LOC115959117, LOC115959227, LOC115963628, LOC115966228, LOC115967632, LOC115968847, LOC115968933, LOC115969525, LOC115971740, LOC115973956, LOC115974362, LOC115974599, LOC115974675, LOC115975457, LOC115975462, LOC115975463, LOC115975464, LOC115975465,
LOC115975469, LOC115975471, LOC115976749, LOC115977855, LOC115978357, LOC115985009, LOC115986936, LOC115992544, LOC115993775, LOC115993776, LOC115993986, LOC115994098, LOC115995187, LOC115995430, QL01p001972, QL01p002000, QL01p035290, QL02p023461, QL02p023489, QL02p023523, QL02p023568, QL02p023581, QL02p035031, QL02p035197, QL02p035237,
QL02p035239, QL02p035613, QL02p035687, QL02p035744, QL02p035884, QL02p035996, QL02p036001, QL02p036463, QL02p036819, QL02p036829, QL02p036937, QL03p001043, QL04p049041, QL04p049048, QL04p066635, QL04p082652, QL06p050358, QL06p050417, QL07p027603, QL07p027616, QL07p027647, QL08p053223, QL08p053234, QL08p063932, QL09p010642,
QL09p010678, QL09p024626, QL93p0181_0065, QL93p2020_0021, SKS18, SKS3, SKS5

Identifier: 50.1.10
Parent bin: Enzyme classification > EC_1 oxidoreductases
